AGORA2 Aliivibrio salmonicida LFI1238: Unassigned
Organism: Aliivibrio salmonicida LFI1238
6 reactions and 6 genes.

1. Oxaloacetate Decarboxylase, EC 1.1.1.38, 1.1.1.40, 4.1.1.-, 4.1.1.3
   H+ + Oxaloacetate => CO2 + Pyruvate  (cytosol)
   Genes: Aliivibrio_salmonicida_LFI1238__.RAST.CDS.677 or Aliivibrio_salmonicida_LFI1238__.RAST.CDS.678 or Aliivibrio_salmonicida_LFI1238__.RAST.CDS.679

2. Propanoate:CoA ligase (AMP-forming) irreversible
   ATP + H+ + Propionate => Propinol adenylate + Diphosphate  (cytosol)
   Genes: Aliivibrio_salmonicida_LFI1238__.RAST.CDS.2997

3. Propinol Adenylate:Coa Ligase (AMP-Forming) Ec:6.2.1.17 Ec:6.2.1.1
   Propinol adenylate + CoA <=> AMP + H+ + Propanoyl-CoA  (cytosol)
   Genes: Aliivibrio_salmonicida_LFI1238__.RAST.CDS.2997

4. ATP:(R)-Glycerate 3-Phosphotransferase Ec:2.7.1.31
   ATP + D-glycerate => 3-Phospho-D-glycerate + ADP + H+  (cytosol)
   Genes: Aliivibrio_salmonicida_LFI1238__.RAST.CDS.2749

5. Isocitrate:NADP+ Oxidoreductase (Decarboxylating) Ec:1.1.1.42
   Isocitrate + NADP+ <=> oxalatosuccinate(3-) + H+ + NADPH  (cytosol)
   Genes: Aliivibrio_salmonicida_LFI1238__.RAST.CDS.2343

6. Oxalosuccinate:NADP+ Oxidoreductase (Decarboxylating) Ec:1.1.1.42
   oxalatosuccinate(3-) + H+ => 2-Oxoglutarate + CO2  (cytosol)
   Genes: Aliivibrio_salmonicida_LFI1238__.RAST.CDS.2343